MapMan bin: Protein modification > phosphorylation > TKL kinase superfamily
Species: Galdieria sulphuraria
Database: MapMan bin assignment (Mercator4 X4, Ensembl Plants 39)
Identifier: 18.8.1
Parent bin: Protein modification > phosphorylation
Child terms with annotated genes: Protein modification > phosphorylation > TKL kinase superfamily > MAP3K-RAF kinase (8); Protein modification > phosphorylation > TKL kinase superfamily > MLK kinase families (1)

Protein modification > phosphorylation > TKL kinase superfamily > MAP3K-RAF kinase (8):
Gasu_33790, Gasu_49420, Gasu_06160, Gasu_08840, Gasu_03820, Gasu_47850, Gasu_54050, Gasu_21550

Protein modification > phosphorylation > TKL kinase superfamily > MLK kinase families (1):
Gasu_16640
